# Pyruvate metabolism - Candidatus Cardinium hertigii
KEGG pathway cher00620
Organism: Candidatus Cardinium hertigii (Prokaryotes > Bacteria > Bacteroidota > Cardinium)
Genes are placed on KEGG's reference pathway by orthology. The organism may not use every step.
Class: Metabolism > Carbohydrate metabolism

## Pyruvate oxidation, pyruvate => acetyl-CoA (module M00307, complete in this genome)
1. Pyruvate + Thiamin diphosphate => 2-(alpha-Hydroxyethyl)thiamine diphosphate. Pyruvate + Thiamin diphosphate <=> 2-(alpha-Hydroxyethyl)thiamine diphosphate + CO2 (R00014, EC 1.2.4.1). Catalysed by pyruvate dehydrogenase E1 component subunit alpha: acoA (DK880_00619); pyruvate dehydrogenase E1 component subunit beta: bfmBAB_1 (DK880_00151).
2. 2-(alpha-Hydroxyethyl)thiamine diphosphate + Enzyme N6-(lipoyl)lysine <=> [Dihydrolipoyllysine-residue acetyltransferase] S-acetyldihydrolipoyllysine + Thiamin diphosphate (R03270, EC 1.2.4.1). Catalysed by pyruvate dehydrogenase E1 component subunit alpha: acoA; pyruvate dehydrogenase E1 component subunit beta: bfmBAB_1.
3. [Dihydrolipoyllysine-residue acetyltransferase] S-acetyldihydrolipoyllysine <=> Acetyl-CoA + Enzyme N6-(dihydrolipoyl)lysine. Acetyl-CoA + Enzyme N6-(dihydrolipoyl)lysine <=> CoA + [Dihydrolipoyllysine-residue acetyltransferase] S-acetyldihydrolipoyllysine (R02569, EC 2.3.1.12). Catalysed by pyruvate dehydrogenase E2 component (dihydrolipoyllysine-residue acetyltransferase): pdhC_1 (DK880_00344).
Alternative to steps 1-3: Pyruvate => Acetyl-CoA. Pyruvate + CoA + NAD+ <=> Acetyl-CoA + CO2 + NADH + H+ (R00209, EC 1.2.1.104). Catalysed by pyruvate dehydrogenase E1 component subunit alpha: acoA; pyruvate dehydrogenase E1 component subunit beta: bfmBAB_1; dihydrolipoyl dehydrogenase: lpd (DK880_00780); pyruvate dehydrogenase E2 component (dihydrolipoyllysine-residue acetyltransferase): pdhC_1.
4. Enzyme N6-(dihydrolipoyl)lysine <=> Enzyme N6-(lipoyl)lysine. Enzyme N6-(dihydrolipoyl)lysine + NAD+ <=> Enzyme N6-(lipoyl)lysine + NADH + H+ (R07618, EC 1.8.1.4). Catalysed by dihydrolipoyl dehydrogenase: lpd.

## Further reactions
(S)-Malate <=> Pyruvate + CO2. (S)-Malate + NADP+ <=> Pyruvate + CO2 + NADPH + H+ (R00216, EC 1.1.1.40). Catalysed by malate dehydrogenase (oxaloacetate-decarboxylating)(NADP+): maeB (DK880_00867).
Acetyl-CoA => Malonyl-CoA. ATP + Acetyl-CoA + HCO3- <=> ADP + Orthophosphate + Malonyl-CoA (R00742, EC 6.4.1.2). Catalysed by acetyl-CoA carboxylase, biotin carboxylase subunit: accC (DK880_00570); acetyl-CoA carboxylase carboxyl transferase subunit alpha: accA (DK880_00066); acetyl-CoA carboxylase carboxyl transferase subunit beta: accD_1 (DK880_00102), accD_2 (DK880_00107); acetyl-CoA carboxylase biotin carboxyl carrier protein: accB (DK880_00571).
Oxaloacetate <=> Phosphoenolpyruvate. ATP + Oxaloacetate <=> ADP + Phosphoenolpyruvate + CO2 (R00341, EC 4.1.1.49). Catalysed by phosphoenolpyruvate carboxykinase (ATP): pckA (DK880_00500).

## Modules complete in this genome
Pyruvate oxidation, pyruvate => acetyl-CoA (M00307)
